AGORA2 Bacteroides faecis ERR1203949: Purine catabolism
Organism: Bacteroides faecis ERR1203949
9 reactions and 9 genes.

1. 5aizc decarboxylase, EC 4.1.1.21
   5-amino-1-(5-phospho-D-ribosyl)imidazole-4-carboxylate + proton => 5-amino-1-(5-phospho-D-ribosyl)imidazole + Carbon dioxide  (cytosol)
   Genes: (ERR1203949.contigs.RAST.CDS.763 and unknown gene) or ERR1203949.contigs.RAST.CDS.763

2. adenosine hydrolase, EC 3.2.2.8
   Adenosine + Water => Adenine + D-ribose  (cytosol)
   Genes: ERR1203949.contigs.RAST.CDS.1905

3. Purine-Nucleoside Phosphorylase (Deoxyadenosine), EC 2.4.2.1
   2-deoxyadenosine + hydrogenphosphate <=> 2-Deoxy-D-ribose 1-phosphate + Adenine  (cytosol)
   Genes: ERR1203949.contigs.RAST.CDS.4986 or ERR1203949.contigs.RAST.CDS.2307

4. Purine-Nucleoside Phosphorylase (Deoxyguanosine), EC 2.4.2.1, 2.4.2.4
   Deoxyguanosine + hydrogenphosphate <=> 2-Deoxy-D-ribose 1-phosphate + Guanine  (cytosol)
   Genes: ERR1203949.contigs.RAST.CDS.2307 or ERR1203949.contigs.RAST.CDS.4986

5. Purine-Nucleoside Phosphorylase (Deoxyinosine), EC 2.4.2.1, 2.4.2.4
   Deoxyinosine + hydrogenphosphate <=> 2-Deoxy-D-ribose 1-phosphate + Hypoxanthine  (cytosol)
   Genes: ERR1203949.contigs.RAST.CDS.2307 or ERR1203949.contigs.RAST.CDS.4986

6. Purine-Nucleoside Phosphorylase (Inosine), EC 2.4.2.1, 2.4.2.15
   Inosine + hydrogenphosphate <=> Hypoxanthine + alpha-D-Ribose 1-phosphate  (cytosol)
   Genes: ERR1203949.contigs.RAST.CDS.2307 or ERR1203949.contigs.RAST.CDS.4986

7. Purine-Nucleoside Phosphorylase (Guanosine), EC 2.4.2.1, 2.4.2.15
   Guanosine + hydrogenphosphate <=> Guanine + alpha-D-Ribose 1-phosphate  (cytosol)
   Genes: ERR1203949.contigs.RAST.CDS.2307 or ERR1203949.contigs.RAST.CDS.4986

8. 5-Nucleotidase (IMP), EC 3.1.3.5, 3.1.3.99
   Water + IMP => Inosine + hydrogenphosphate  (cytosol)
   Genes: ERR1203949.contigs.RAST.CDS.1074 or ERR1203949.contigs.RAST.CDS.5088 or ERR1203949.contigs.RAST.CDS.1075

9. Xanthine phosphoribosyltransferase, reversible, EC 2.4.2.22, 2.4.2.8
   Diphosphate + Xanthosine 5-phosphate <=> 5-Phospho-alpha-D-ribose 1-diphosphate + Xanthine  (cytosol)
   Genes: ERR1203949.contigs.RAST.CDS.3064 or ERR1203949.contigs.RAST.CDS.2726